Pathway: Valine, leucine and isoleucine biosynthesis - Fopius arisanus
KEGG pathway fas00290
Organism: Fopius arisanus (Eukaryotes > Animals > Insects > Hymenoptera)
The steps and any description are KEGG's general ones. This genome's genes are matched to them by orthology.
Class: Metabolism > Amino acid metabolism

## Reactions
  3-Methyl-2-oxobutanoic acid => L-Valine. L-Valine + 2-Oxoglutarate <=> 3-Methyl-2-oxobutanoic acid + L-Glutamate (R01214, EC 2.6.1.42). Catalysed by branched-chain amino acid aminotransferase: Bcat (105264940).
  (S)-3-Methyl-2-oxopentanoic acid => L-Isoleucine. L-Isoleucine + 2-Oxoglutarate <=> (S)-3-Methyl-2-oxopentanoic acid + L-Glutamate (R02199, EC 2.6.1.42). Catalysed by branched-chain amino acid aminotransferase: Bcat.
  L-Leucine <=> 4-Methyl-2-oxopentanoate. L-Leucine + 2-Oxoglutarate <=> 4-Methyl-2-oxopentanoate + L-Glutamate (R01090, EC 2.6.1.42). Catalysed by branched-chain amino acid aminotransferase: Bcat.
